Organism: Spirochaeta lutea. Proteins placed by automatic annotation (unreviewed entries).

Sub-pathway: L-histidine from 5-phospho-alpha-D-ribose 1-diphosphate
Step 1 of 9: ATP phosphoribosyltransferase (EC 2.4.2.17). Genes: hisG (DC28_11890, A0A098QY95)
  1-(5-phospho-beta-D-ribosyl)-ATP + diphosphate = 5-phospho-alpha-D-ribose 1-diphosphate + ATP [RHEA:18473]
Step 2 of 9: phosphoribosyl-ATP diphosphatase (EC 3.6.1.31). Genes: hisE (DC28_09495, A0A098QYF9)
  1-(5-phospho-beta-D-ribosyl)-ATP + H2O = 1-(5-phospho-beta-D-ribosyl)-5'-AMP + diphosphate + H(+) [RHEA:22828]
Step 5 of 9: imidazole glycerol-phosphate synthase (EC 4.3.2.10). Genes: hisF (DC28_14810, A0A098QSP8)
  5-[(5-phospho-1-deoxy-D-ribulos-1-ylimino)methylamino]-1-(5-phospho-beta-D-ribosyl)imidazole-4-carboxamide + L-glutamine = D-erythro-1-(imidazol-4-yl)glycerol 3-phosphate + 5-amino-1-(5-phospho-beta-D-ribosyl)imidazole-4-carboxamide + L-glutamate + H(+) [RHEA:24793]
Step 5 of 9: imidazole glycerol-phosphate synthase (EC 4.3.2.10); glutaminase (EC 3.5.1.2). Genes: hisH (DC28_14815, A0A098QSA6)
  5-[(5-phospho-1-deoxy-D-ribulos-1-ylimino)methylamino]-1-(5-phospho-beta-D-ribosyl)imidazole-4-carboxamide + L-glutamine = D-erythro-1-(imidazol-4-yl)glycerol 3-phosphate + 5-amino-1-(5-phospho-beta-D-ribosyl)imidazole-4-carboxamide + L-glutamate + H(+) [RHEA:24793]
  L-glutamine + H2O = L-glutamate + NH4(+) [RHEA:15889]
Step 6 of 9: imidazoleglycerol-phosphate dehydratase (EC 4.2.1.19). Genes: hisB (DC28_11895, A0A098QVP7)
  D-erythro-1-(imidazol-4-yl)glycerol 3-phosphate = 3-(imidazol-4-yl)-2-oxopropyl phosphate + H2O [RHEA:11040]
Step 7 of 9: histidinol-phosphate transaminase (EC 2.6.1.9). Genes: hisC (DC28_00950, A0A098R526)
  L-histidinol phosphate + 2-oxoglutarate = 3-(imidazol-4-yl)-2-oxopropyl phosphate + L-glutamate [RHEA:23744]

Pathway: L-histidine biosynthesis (amino-acid biosynthesis) in Spirochaeta lutea.
